Pyridoxine 5'-phosphate biosynthesis in Mixta tenebrionis

Class: Cofactor biosynthesis. Proteins placed by automatic annotation (unreviewed entries).

Sub-pathway: pyridoxine 5'-phosphate from D-erythrose 4-phosphate
Step 1 of 5: erythrose-4-phosphate dehydrogenase (EC 1.2.1.72). Genes: epd (FKM52_13135, A0A506V8B2)
  D-erythrose 4-phosphate + NAD(+) + H2O = 4-phospho-D-erythronate + NADH + 2 H(+) [RHEA:12056]
Step 2 of 5: 4-phosphoerythronate dehydrogenase (EC 1.1.1.290). Genes: pdxB (FKM52_19805, A0A506V0Q6)
  4-phospho-D-erythronate + NAD(+) = (R)-3-hydroxy-2-oxo-4-phosphooxybutanoate + NADH + H(+) [RHEA:18829]
Step 3 of 5: phosphoserine transaminase (EC 2.6.1.52). Genes: serC (FKM52_02345, A0A506VFF6)
  O-phospho-L-serine + 2-oxoglutarate = 3-phosphooxypyruvate + L-glutamate [RHEA:14329]
  4-(phosphooxy)-L-threonine + 2-oxoglutarate = (R)-3-hydroxy-2-oxo-4-phosphooxybutanoate + L-glutamate [RHEA:16573]
Step 4 of 5: 4-hydroxythreonine-4-phosphate dehydrogenase (EC 1.1.1.262). Genes: pdxA (FKM52_04725, A0A506VFR9)
  4-(phosphooxy)-L-threonine + NAD(+) = 3-amino-2-oxopropyl phosphate + CO2 + NADH [RHEA:32275]
Step 5 of 5: pyridoxine 5'-phosphate synthase (EC 2.6.99.2). Genes: pdxJ (FKM52_10005, A0A506VA26)
  3-amino-2-oxopropyl phosphate + 1-deoxy-D-xylulose 5-phosphate = pyridoxine 5'-phosphate + phosphate + 2 H2O + H(+) [RHEA:15265]
